# Protein homeostasis > ubiquitin-proteasome system > ubiquitin-fold protein conjugation > ubiquitin conjugation (ubiquitylation) > ubiquitin-ligase E3 activities > RBR-type E3 ligase activities > plant-specific E3 ubiquitin ligase (RSL/RFA)

Organism: Oryza sativa ssp. japonica
Source: MapMan bin assignment (PLAZA 5.0)

Genes assigned to this bin (9):
LOC107277883 LOC4345732 LOC4346618 LOC4347076 LOC4347077 LOC4347078 LOC4347079 LOC4347144 LOC4352863

Identifier: 19.2.2.1.4.4.4
Parent bin: Protein homeostasis > ubiquitin-proteasome system > ubiquitin-fold protein conjugation > ubiquitin conjugation (ubiquitylation) > ubiquitin-ligase E3 activities > RBR-type E3 ligase activities
